Organism: Hyphomonas oceanitis SCH89. Proteins placed by automatic annotation (unreviewed entries).

Sub-pathway: 2-hydroxy-3-oxobutyl phosphate from D-ribulose 5-phosphate
Step 1 of 1: 3,4-dihydroxy-2-butanone-4-phosphate synthase (EC 4.1.99.12). Genes: ribB (HOC_18674, A0A059G2W2)
  D-ribulose 5-phosphate = (2S)-2-hydroxy-3-oxobutyl phosphate + formate + H(+) [RHEA:18457]

Sub-pathway: riboflavin from 2-hydroxy-3-oxobutyl phosphate and 5-amino-6-(D-ribitylamino)uracil
Step 1 of 2: 6,7-dimethyl-8-ribityllumazine synthase (EC 2.5.1.78). Genes: ribH (HOC_18679, A0A059G251)
  (2S)-2-hydroxy-3-oxobutyl phosphate + 5-amino-6-(D-ribitylamino)uracil = 6,7-dimethyl-8-(1-D-ribityl)lumazine + phosphate + 2 H2O + H(+) [RHEA:26152]

Not placed at a step:
Other members. Genes: HOC_18664 (A0A059G1X8)

Pathway: riboflavin biosynthesis (cofactor biosynthesis) in Hyphomonas oceanitis SCH89.
